# Protein homeostasis > proteolysis > threonine-type peptidase activities

Organism: Physcomitrium patens
Source: MapMan bin assignment (MapMan store resource 542)

Protein homeostasis > proteolysis > threonine-type peptidase activities > T3-class gamma-glutamyl transpeptidase (GGT) (2):
pp3c5_26850v3.1, pp3s32_30v3.1

Identifier: 19.4.4
Parent bin: Protein homeostasis > proteolysis
Child terms with annotated genes: Protein homeostasis > proteolysis > threonine-type peptidase activities > T3-class gamma-glutamyl transpeptidase (GGT) (2)
